# RNA biosynthesis > transcriptional regulation > transcriptional repression > LEUNIG-SEUSS repressor complex

Organism: Physcomitrium patens
Source: MapMan bin assignment (PLAZA 5.0)

RNA biosynthesis > transcriptional regulation > transcriptional repression > LEUNIG-SEUSS repressor complex > component LUG/LUH (6):
Pp3c1_3700 Pp3c1_3750 Pp3c1_3760 Pp3c1_3770 Pp3c2_31650 Pp3c2_31720

RNA biosynthesis > transcriptional regulation > transcriptional repression > LEUNIG-SEUSS repressor complex > adapter component SEU/SLK (8):
LOC112277354 LOC112283559 LOC112293130 LOC112293603 Pp3c16_1990 Pp3c25_7810 Pp3c25_7930 Pp3c5_5980

Identifier: 15.5.51.6
Parent bin: RNA biosynthesis > transcriptional regulation > transcriptional repression
Child terms with annotated genes: RNA biosynthesis > transcriptional regulation > transcriptional repression > LEUNIG-SEUSS repressor complex > component LUG/LUH (6); RNA biosynthesis > transcriptional regulation > transcriptional repression > LEUNIG-SEUSS repressor complex > adapter component SEU/SLK (8)
